Organism: Ureibacillus endophyticus. Proteins placed by automatic annotation (unreviewed entries).

Sub-pathway: isopentenyl diphosphate from 1-deoxy-D-xylulose 5-phosphate
Step 1 of 6: 1-deoxy-D-xylulose-5-phosphate reductoisomerase (EC 1.1.1.267). Genes: dxr (D8M03_02045, A0A494ZCJ5)
  2-C-methyl-D-erythritol 4-phosphate + NADP(+) = 1-deoxy-D-xylulose 5-phosphate + NADPH + H(+) [RHEA:13717]
Step 2 of 6: 2-C-methyl-D-erythritol 4-phosphate cytidylyltransferase (EC 2.7.7.60). Genes: ispD (D8M03_07485, A0A494Z4V3)
  2-C-methyl-D-erythritol 4-phosphate + CTP + H(+) = 4-CDP-2-C-methyl-D-erythritol + diphosphate [RHEA:13429]
Step 3 of 6: 4-(cytidine 5'-diphospho)-2-C-methyl-D-erythritol kinase (EC 2.7.1.148). Genes: ispE (D8M03_15305, A0A494YVW9)
  4-CDP-2-C-methyl-D-erythritol + ATP = 4-CDP-2-C-methyl-D-erythritol 2-phosphate + ADP + H(+) [RHEA:18437]
Step 4 of 6: 2-C-methyl-D-erythritol 2,4-cyclodiphosphate synthase (EC 4.6.1.12). Genes: ispF (D8M03_07495, A0A494Z4F5)
  4-CDP-2-C-methyl-D-erythritol 2-phosphate = 2-C-methyl-D-erythritol 2,4-cyclic diphosphate + CMP [RHEA:23864]
Step 5 of 6: (E)-4-hydroxy-3-methylbut-2-enyl-diphosphate synthase (flavodoxin) (EC 1.17.7.3). Genes: ispG (D8M03_03425, A0A494Z8Z9)
  (2E)-4-hydroxy-3-methylbut-2-enyl diphosphate + oxidized [flavodoxin] + H2O + 2 H(+) = 2-C-methyl-D-erythritol 2,4-cyclic diphosphate + reduced [flavodoxin] [RHEA:43604]
Step 6 of 6: 4-hydroxy-3-methylbut-2-enyl diphosphate reductase (EC 1.17.7.4). Genes: ispH (D8M03_03540, A0A494Z9A3)
  isopentenyl diphosphate + 2 oxidized [2Fe-2S]-[ferredoxin] + H2O = (2E)-4-hydroxy-3-methylbut-2-enyl diphosphate + 2 reduced [2Fe-2S]-[ferredoxin] + 2 H(+) [RHEA:24488]
  dimethylallyl diphosphate + 2 oxidized [2Fe-2S]-[ferredoxin] + H2O = (2E)-4-hydroxy-3-methylbut-2-enyl diphosphate + 2 reduced [2Fe-2S]-[ferredoxin] + 2 H(+) [RHEA:24825]

Pathway: isopentenyl diphosphate biosynthesis via DXP pathway (isoprenoid biosynthesis) in Ureibacillus endophyticus.
